Organism: Mycolicibacterium llatzerense. Proteins placed by automatic annotation (unreviewed entries).

Sub-pathway: 1,4-dihydroxy-2-naphthoate from chorismate
Step 2 of 7: 2-succinyl-5-enolpyruvyl-6-hydroxy-3-cyclohexene-1-carboxylic-acid synthase (EC 2.2.1.9). Genes: menD (TL10_06200, A0A0D1LAM2)
  isochorismate + 2-oxoglutarate + H(+) = 5-enolpyruvoyl-6-hydroxy-2-succinyl-cyclohex-3-ene-1-carboxylate + CO2 [RHEA:25593]
Step 4 of 7: o-succinylbenzoate synthase (EC 4.2.1.113). Genes: menC (TL10_06140, A0A0D1LHA8)
  (1R,6R)-6-hydroxy-2-succinyl-cyclohexa-2,4-diene-1-carboxylate = 2-succinylbenzoate + H2O [RHEA:10196]
Step 6 of 7: 1,4-dihydroxy-2-naphthoyl-CoA synthase (EC 4.1.3.36). Genes: menB (TL10_06085, A0A0D1LH94)
  2-succinylbenzoyl-CoA + H(+) = 1,4-dihydroxy-2-naphthoyl-CoA + H2O [RHEA:26562]

Pathway: 1,4-dihydroxy-2-naphthoate biosynthesis (quinol/quinone metabolism) in Mycolicibacterium llatzerense.
